Biotin biosynthesis in Idiomarina seosinensis

Class: Cofactor biosynthesis. Proteins placed by automatic annotation (unreviewed entries).

Sub-pathway: 7,8-diaminononanoate from 8-amino-7-oxononanoate (SAM route)
Step 1 of 1: adenosylmethionine--8-amino-7-oxononanoate transaminase (EC 2.6.1.62). Genes: bioA (CWI81_03760, A0A432ZI66)
  (8S)-8-amino-7-oxononanoate + S-adenosyl-L-methionine = S-adenosyl-4-methylsulfanyl-2-oxobutanoate + (7R,8S)-7,8-diammoniononanoate [RHEA:16861]

Sub-pathway: biotin from 7,8-diaminononanoate
Step 1 of 2: dethiobiotin synthase (EC 6.3.3.3). Genes: bioD (CWI81_03740, A0A432ZI42)
  (7R,8S)-7,8-diammoniononanoate + CO2 + ATP = (4R,5S)-dethiobiotin + ADP + phosphate + 3 H(+) [RHEA:15805]
Step 2 of 2: biotin synthase (EC 2.8.1.6). Genes: bioB (CWI81_03755, A0A432ZK09)
  (4R,5S)-dethiobiotin + (sulfur carrier)-SH + 2 reduced [2Fe-2S]-[ferredoxin] + 2 S-adenosyl-L-methionine = (sulfur carrier)-H + biotin + 2 5'-deoxyadenosine + 2 L-methionine + 2 oxidized [2Fe-2S]-[ferredoxin] [RHEA:22060]

Not placed at a step:
Member: pimeloyl-[acyl-carrier protein] methyl ester esterase (EC 3.1.1.85). Genes: bioH (CWI81_07920, A0A432ZDK0)
  6-carboxyhexanoyl-[ACP] methyl ester + H2O = 6-carboxyhexanoyl-[ACP] + methanol + H(+) [RHEA:42700]
